Propanoate metabolism - Dermacoccus abyssi
KEGG pathway day00640
Organism: Dermacoccus abyssi (Prokaryotes > Bacteria > Actinomycetota > Dermacoccus)
Genes are placed on KEGG's reference pathway by orthology. The organism may not use every step.
Class: Metabolism > Carbohydrate metabolism

[Propanoyl-CoA metabolism, propanoyl-CoA => succinyl-CoA (module M00741, partly present)]
1) Propanoyl-CoA => (S)-Methylmalonyl-CoA. ATP + Propanoyl-CoA + HCO3- <=> ADP + Orthophosphate + (S)-Methylmalonyl-CoA (R01859, EC 6.4.1.3). Catalysed by propionyl-CoA carboxylase beta subunit: FV141_09495; acetyl-CoA/propionyl-CoA/long-chain acyl-CoA carboxylase, biotin carboxylase, biotin carboxyl carrier protein: FV141_09625; acetyl-CoA/propionyl-CoA carboxylase carboxyl transferase subunit: FV141_08125.
2) (S)-Methylmalonyl-CoA <=> (R)-Methylmalonyl-CoA. (R)-Methylmalonyl-CoA <=> (S)-Methylmalonyl-CoA (R02765, EC 5.1.99.1). Catalysed by methylmalonyl-CoA/ethylmalonyl-CoA epimerase: mce (FV141_04305).
3) (R)-Methylmalonyl-CoA <=> Succinyl-CoA (R00833, EC 5.4.99.2). Catalysed by methylmalonyl-CoA mutase, N-terminal domain: FV141_09740.

[Further reactions]
- Propanoyl-CoA <=> Propenoyl-CoA. Propanoyl-CoA + Oxygen <=> Propenoyl-CoA + Hydrogen peroxide (R12356, EC 1.3.3.6). Catalysed by acyl-CoA oxidase: FV141_03035.
- Propenoyl-CoA <=> 3-Hydroxypropionyl-CoA. 3-Hydroxypropionyl-CoA <=> Propenoyl-CoA + H2O (R03045, EC 4.2.1.17). Catalysed by enoyl-CoA hydratase: FV141_04390.
- 3-Oxopropanoate => Acetyl-CoA. 3-Oxopropanoate + CoA + NAD+ <=> Acetyl-CoA + CO2 + NADH + H+ (R00705, EC 1.2.1.18, 1.2.1.27). Catalysed by malonate-semialdehyde dehydrogenase (acetylating) / methylmalonate-semialdehyde dehydrogenase: FV141_00395.
- 3-Oxopropanoate => Acetyl-CoA. 3-Oxopropanoate + CoA + NADP+ <=> Acetyl-CoA + CO2 + NADPH + H+ (R00706, EC 1.2.1.18). Catalysed by malonate-semialdehyde dehydrogenase (acetylating) / methylmalonate-semialdehyde dehydrogenase: FV141_00395.
- Propanoyl-CoA <=> Propionyladenylate. Propionyladenylate + CoA <=> AMP + Propanoyl-CoA (R00926, EC 6.2.1.1, 6.2.1.17). Catalysed by acetyl-CoA synthetase: FV141_12055, acs (FV141_12180); propionyl-CoA synthetase: FV141_08670.
- Propionyladenylate <=> Propanoate. ATP + Propanoate <=> Diphosphate + Propionyladenylate (R01354, EC 6.2.1.1, 6.2.1.17). Catalysed by acetyl-CoA synthetase: FV141_12055, acs; propionyl-CoA synthetase: FV141_08670.
- Propanoyl phosphate <=> Propanoyl-CoA. Propanoyl-CoA + Orthophosphate <=> Propanoyl phosphate + CoA (R00921, EC 2.3.1.8). Catalysed by phosphate acetyltransferase: FV141_01510.
- Thiamin diphosphate + 2-Oxobutanoate => 2-(alpha-Hydroxypropyl)thiamine diphosphate. 2-Oxobutanoate + Thiamin diphosphate <=> 2-(alpha-Hydroxypropyl)thiamine diphosphate + CO2 (R10996, EC 1.2.4.4). Catalysed by 2-oxoisovalerate dehydrogenase E1 component subunit alpha: FV141_01435; 2-oxoisovalerate dehydrogenase E1 component subunit beta: FV141_01440.
- 2-(alpha-Hydroxypropyl)thiamine diphosphate + Enzyme N6-(lipoyl)lysine <=> Enzyme N6-(S-propyldihydrolipoyl)lysine + Thiamin diphosphate (R10997, EC 1.2.4.4). Catalysed by 2-oxoisovalerate dehydrogenase E1 component subunit alpha: FV141_01435; 2-oxoisovalerate dehydrogenase E1 component subunit beta: FV141_01440.
- Enzyme N6-(S-propyldihydrolipoyl)lysine => Enzyme N6-(dihydrolipoyl)lysine + Propanoyl-CoA. Propanoyl-CoA + Enzyme N6-(dihydrolipoyl)lysine <=> CoA + Enzyme N6-(S-propyldihydrolipoyl)lysine (R10998, EC 2.3.1.168). Catalysed by 2-oxoisovalerate dehydrogenase E2 component (dihydrolipoyl transacylase): FV141_01445.
- Enzyme N6-(dihydrolipoyl)lysine => Enzyme N6-(lipoyl)lysine. Enzyme N6-(dihydrolipoyl)lysine + NAD+ <=> Enzyme N6-(lipoyl)lysine + NADH + H+ (R07618, EC 1.8.1.4). Catalysed by dihydrolipoyl dehydrogenase: lpdA (FV141_07900).
- Propanoate <=> Propanoyl phosphate. ATP + Propanoate <=> ADP + Propanoyl phosphate (R01353, EC 2.7.2.1). Catalysed by acetate kinase: FV141_01515.
- beta-Alanine <=> 3-Oxopropanoate. beta-Alanine + 2-Oxoglutarate <=> 3-Oxopropanoate + L-Glutamate (R00908, EC 2.6.1.19). Catalysed by 4-aminobutyrate aminotransferase / (S)-3-amino-2-methylpropionate transaminase / 5-aminovalerate transaminase: gabT (FV141_12360).
- Acetyl-CoA => Malonyl-CoA. ATP + Acetyl-CoA + HCO3- <=> ADP + Orthophosphate + Malonyl-CoA (R00742, EC 6.4.1.2). Catalysed by acetyl-CoA carboxylase biotin carboxyl carrier protein: FV141_13820; acetyl-CoA/propionyl-CoA/long-chain acyl-CoA carboxylase, biotin carboxylase, biotin carboxyl carrier protein: FV141_09625; acetyl-CoA/propionyl-CoA carboxylase carboxyl transferase subunit: FV141_08125.
- (S)-Methylmalonate semialdehyde => Propanoyl-CoA. (S)-Methylmalonate semialdehyde + CoA + NAD+ <=> Propanoyl-CoA + CO2 + NADH + H+ (R00935, EC 1.2.1.27). Catalysed by malonate-semialdehyde dehydrogenase (acetylating) / methylmalonate-semialdehyde dehydrogenase: FV141_00395.
- Succinate <=> Succinyl-CoA. ATP + Succinate + CoA <=> ADP + Orthophosphate + Succinyl-CoA (R00405, EC 6.2.1.5). Catalysed by succinyl-CoA synthetase alpha subunit: sucD (FV141_10045); succinyl-CoA synthetase beta subunit: sucC (FV141_10050).
- 2-Hydroxybutanoic acid <=> 2-Oxobutanoate. 2-Hydroxybutanoic acid + NAD+ <=> 2-Oxobutanoate + NADH + H+ (R01000, EC 1.1.1.27). Catalysed by L-lactate dehydrogenase: FV141_03625.
